One subsystem of EMBL GEMs Carnobacterium inhibens subsp gilichinskyi WN1359, a genome-scale metabolic model of Carnobacterium inhibens subsp gilichinskyi WN1359: 9 reactions and 7 genes.
The model file names no subsystems; reactions are grouped by the subsystem or pathway that their identifiers have in BiGG, VMH, KEGG or MetaCyc, so a group may be only a fragment of its pathway.

1. Deoxycytidine kinase, EC 2.7.1.145, 2.7.1.213, 2.7.1.74
   ATP + Deoxycytidine -> ADP + DCMP + H+  (cytosol)
   Genes: WP_023178251.1

2. Deoxyinosine kinase
   ATP + Deoxyinosine -> ADP + DIMP  (cytosol)
   Genes: WP_023179303.1

3. NAD kinase  GTP, EC 2.7.1.23
   GTP + NAD+ -> GDP + H+ + NADP+  (cytosol)
   Genes: WP_023177330.1

4. NAD kinase  dATP, EC 2.7.1.23
   DATP + NAD+ -> DADP + H+ + NADP+  (cytosol)
   Genes: WP_023177330.1

5. NAD kinase  dGTP, EC 2.7.1.23
   DGTP + NAD+ -> DGDP + H+ + NADP+  (cytosol)
   Genes: WP_023177330.1

6. NAD kinase  dCTP, EC 2.7.1.23
   DCTP + NAD+ -> DCDP + H+ + NADP+  (cytosol)
   Genes: WP_023177330.1

7. NAD kinase  dTTP, EC 2.7.1.23
   DTTP + NAD+ -> DTDP + H+ + NADP+  (cytosol)
   Genes: WP_023177330.1

8. Phosphoribosylformylglycinamidine synthase, EC 6.3.5.3
   ATP + N2-Formyl-N1-(5-phospho-D-ribosyl)glycinamide + L-Glutamine + H2O -> ADP + 2-(Formamido)-N1-(5-phospho-D-ribosyl)acetamidine + L-Glutamate + 2 H+ + Phosphate  (cytosol)
   Genes: WP_023179481.1 and WP_023179482.1 and WP_023179484.1

9. Phosphoribosylaminoimidazole synthetase, EC 6.3.3.1
   ATP + 2-(Formamido)-N1-(5-phospho-D-ribosyl)acetamidine -> ADP + 5-amino-1-(5-phospho-D-ribosyl)imidazole + H+ + Phosphate  (cytosol)
   Genes: WP_023179477.1

Genes: WP_023178251.1, WP_023179303.1, WP_023177330.1, WP_023179477.1, WP_023179481.1, WP_023179482.1, WP_023179484.1

Subsystem: Nucleotides and nucleic acids